Organism: Zoysia japonica ssp. nagirizaki
Source: MapMan bin assignment (PLAZA 5.0)

Genes assigned to this bin (1):
- Zjn_sc00030.1.g02750.1.sm.mkhc

MapMan bin: Photosynthesis > calvin cycle > ribose 5-phosphate isomerase
Identifier: 1.2.9
Parent bin: Photosynthesis > calvin cycle
